Organism: Pandoraea terrae. Proteins placed by automatic annotation (unreviewed entries).

Sub-pathway: pyridoxal 5'-phosphate from pyridoxine 5'-phosphate
Step 1 of 1: pyridoxal 5'-phosphate synthase (EC 1.4.3.5). Genes: pdxH (PTE30175_02053, A0A5E4UMZ2)
  pyridoxine 5'-phosphate + O2 = pyridoxal 5'-phosphate + H2O2 [RHEA:15149]
  pyridoxamine 5'-phosphate + O2 + H2O = pyridoxal 5'-phosphate + H2O2 + NH4(+) [RHEA:15817]

Pathway: pyridoxal 5'-phosphate salvage (cofactor metabolism) in Pandoraea terrae.
